# Toluene degradation - Dechloromonas aquae
KEGG pathway daj00623
Organism: Dechloromonas aquae (Prokaryotes > Bacteria > Betaproteobacteria > Dechloromonas)
Projected from a reference pathway through KEGG orthologs, so not all of it need apply to this organism.
Only part of this genome's gene assignments is listed here.
Class: Metabolism > Xenobiotics biodegradation and metabolism

[Reactions]
  3-Chloro-2-methyldienelactone => 3-Chloro-2-methylmaleylacetate. 3-Chloro-2-methyldienelactone + H2O <=> 3-Chloro-2-methylmaleylacetate (R09220, EC 3.1.1.45). Catalysed by carboxymethylenebutenolidase: VX159_15320.
  2-Chloro-5-methyl-cis-dienelactone => 2-Chloro-5-methylmaleylacetate. 2-Chloro-5-methyl-cis-dienelactone + H2O <=> 2-Chloro-5-methylmaleylacetate (R09222, EC 3.1.1.45). Catalysed by carboxymethylenebutenolidase: VX159_15320.
